Pyruvate fermentation in Clostridium neonatale

Class: Fermentation. Proteins placed by automatic annotation (unreviewed entries).

Sub-pathway: formate from pyruvate
Step 1 of 1: formate C-acetyltransferase (EC 2.3.1.54). Genes: pflB (CQ394_09720, A0A2A7MLG1)
  formate + acetyl-CoA = pyruvate + CoA [RHEA:11844]
